A KEGG organism pathway
Organism: Dermabacter vaginalis (Prokaryotes > Bacteria > Actinomycetota > Dermabacter)
The steps and any description are KEGG's general ones. This genome's genes are matched to them by orthology.
Only part of this genome's gene assignments is listed here.

Reactions:
  L-Leucine <=> 4-Methyl-2-oxopentanoate. L-Leucine + 2-Oxoglutarate <=> 4-Methyl-2-oxopentanoate + L-Glutamate (R01090, EC 2.6.1.42). Catalysed by branched-chain amino acid aminotransferase: DAD186_13060.
  4-Methyl-2-oxopentanoate + Thiamin diphosphate => 3-Methyl-1-hydroxybutyl-ThPP. 4-Methyl-2-oxopentanoate + Thiamin diphosphate <=> 3-Methyl-1-hydroxybutyl-ThPP + CO2 (R07601, EC 1.2.4.4). Catalysed by 2-oxoisovalerate dehydrogenase E1 component subunit alpha: DAD186_18400; 2-oxoisovalerate dehydrogenase E1 component subunit beta: DAD186_18390.
  3-Methyl-1-hydroxybutyl-ThPP + Enzyme N6-(lipoyl)lysine <=> [Dihydrolipoyllysine-residue (2-methylpropanoyl)transferase] S-(3-methylbutanoyl)dihydrolipoyllysine + Thiamin diphosphate (R07602, EC 1.2.4.4). Catalysed by 2-oxoisovalerate dehydrogenase E1 component subunit alpha: DAD186_18400; 2-oxoisovalerate dehydrogenase E1 component subunit beta: DAD186_18390.
  [Dihydrolipoyllysine-residue (2-methylpropanoyl)transferase] S-(3-methylbutanoyl)dihydrolipoyllysine => 3-Methylbutanoyl-CoA + Enzyme N6-(dihydrolipoyl)lysine. 3-Methylbutanoyl-CoA + Enzyme N6-(dihydrolipoyl)lysine <=> CoA + [Dihydrolipoyllysine-residue (2-methylpropanoyl)transferase] S-(3-methylbutanoyl)dihydrolipoyllysine (R04097, EC 2.3.1.168). Catalysed by 2-oxoisovalerate dehydrogenase E2 component (dihydrolipoyl transacylase): DAD186_18380.
  Enzyme N6-(dihydrolipoyl)lysine => Enzyme N6-(lipoyl)lysine. Enzyme N6-(dihydrolipoyl)lysine + NAD+ <=> Enzyme N6-(lipoyl)lysine + NADH + H+ (R07618, EC 1.8.1.4). Catalysed by dihydrolipoyl dehydrogenase: DAD186_10570.
  Propanoyl-CoA => (S)-Methylmalonyl-CoA. ATP + Propanoyl-CoA + HCO3- <=> ADP + Orthophosphate + (S)-Methylmalonyl-CoA (R01859, EC 6.4.1.3). Catalysed by acetyl-CoA/propionyl-CoA/long-chain acyl-CoA carboxylase, biotin carboxylase, biotin carboxyl carrier protein: DAD186_15420; propionyl-CoA/long-chain acyl-CoA carboxylase carboxyl transferase subunit: DAD186_15380.
  3-Methyl-2-oxobutanoic acid + Thiamin diphosphate => 2-Methyl-1-hydroxypropyl-ThPP. 3-Methyl-2-oxobutanoic acid + Thiamin diphosphate <=> 2-Methyl-1-hydroxypropyl-ThPP + CO2 (R07599, EC 1.2.4.4). Catalysed by 2-oxoisovalerate dehydrogenase E1 component subunit alpha: DAD186_18400; 2-oxoisovalerate dehydrogenase E1 component subunit beta: DAD186_18390.
  2-Methyl-1-hydroxypropyl-ThPP + Enzyme N6-(lipoyl)lysine <=> [Dihydrolipoyllysine-residue (2-methylpropanoyl)transferase] S-(2-methylpropanoyl)dihydrolipoyllysine + Thiamin diphosphate (R07600, EC 1.2.4.4). Catalysed by 2-oxoisovalerate dehydrogenase E1 component subunit alpha: DAD186_18400; 2-oxoisovalerate dehydrogenase E1 component subunit beta: DAD186_18390.
  (S)-3-Methyl-2-oxopentanoic acid + Thiamin diphosphate => 2-Methyl-1-hydroxybutyl-ThPP. (S)-3-Methyl-2-oxopentanoic acid + Thiamin diphosphate <=> 2-Methyl-1-hydroxybutyl-ThPP + CO2 (R07603, EC 1.2.4.4). Catalysed by 2-oxoisovalerate dehydrogenase E1 component subunit alpha: DAD186_18400; 2-oxoisovalerate dehydrogenase E1 component subunit beta: DAD186_18390.
  Enzyme N6-(lipoyl)lysine + 2-Methyl-1-hydroxybutyl-ThPP => [Dihydrolipoyllysine-residue (2-methylpropanoyl)transferase] S-(2-methylbutanoyl)dihydrolipoyllysine + Thiamin diphosphate. 2-Methyl-1-hydroxybutyl-ThPP + Enzyme N6-(lipoyl)lysine <=> [Dihydrolipoyllysine-residue (2-methylpropanoyl)transferase] S-(2-methylbutanoyl)dihydrolipoyllysine + Thiamin diphosphate (R07604, EC 1.2.4.4). Catalysed by 2-oxoisovalerate dehydrogenase E1 component subunit alpha: DAD186_18400; 2-oxoisovalerate dehydrogenase E1 component subunit beta: DAD186_18390.
  [Dihydrolipoyllysine-residue (2-methylpropanoyl)transferase] S-(2-methylbutanoyl)dihydrolipoyllysine => (S)-2-Methylbutanoyl-CoA + Enzyme N6-(dihydrolipoyl)lysine. (S)-2-Methylbutanoyl-CoA + Enzyme N6-(dihydrolipoyl)lysine <=> CoA + [Dihydrolipoyllysine-residue (2-methylpropanoyl)transferase] S-(2-methylbutanoyl)dihydrolipoyllysine (R03174, EC 2.3.1.168). Catalysed by 2-oxoisovalerate dehydrogenase E2 component (dihydrolipoyl transacylase): DAD186_18380.
  Acetyl-CoA + Acetoacetyl-CoA => (S)-3-Hydroxy-3-methylglutaryl-CoA. (S)-3-Hydroxy-3-methylglutaryl-CoA + CoA <=> Acetyl-CoA + H2O + Acetoacetyl-CoA (R01978, EC 2.3.3.10). Catalysed by hydroxymethylglutaryl-CoA synthase: DAD186_12880.
  [Dihydrolipoyllysine-residue (2-methylpropanoyl)transferase] S-(2-methylpropanoyl)dihydrolipoyllysine => 2-Methylpropanoyl-CoA + Enzyme N6-(dihydrolipoyl)lysine. 2-Methylpropanoyl-CoA + Enzyme N6-(dihydrolipoyl)lysine <=> CoA + [Dihydrolipoyllysine-residue (2-methylpropanoyl)transferase] S-(2-methylpropanoyl)dihydrolipoyllysine (R02662, EC 2.3.1.168). Catalysed by 2-oxoisovalerate dehydrogenase E2 component (dihydrolipoyl transacylase): DAD186_18380.
  L-Valine <=> 3-Methyl-2-oxobutanoic acid. L-Valine + 2-Oxoglutarate <=> 3-Methyl-2-oxobutanoic acid + L-Glutamate (R01214, EC 2.6.1.42). Catalysed by branched-chain amino acid aminotransferase: DAD186_13060.
  L-Isoleucine <=> (S)-3-Methyl-2-oxopentanoic acid. L-Isoleucine + 2-Oxoglutarate <=> (S)-3-Methyl-2-oxopentanoic acid + L-Glutamate (R02199, EC 2.6.1.42). Catalysed by branched-chain amino acid aminotransferase: DAD186_13060.

The pathway described above: Valine, leucine and isoleucine degradation - Dermabacter vaginalis
KEGG pathway dva00280
Class: Metabolism > Amino acid metabolism
